Fatty acids biosynthesis in Mycetocola zhujimingii CGMCC 1.16372

Genome GCF_003065425.1 (Actinomycetota); 9 of 15 orthologous groups present.

- FabD, Malonyl CoA-acyl carrier protein transacylase (COG0331; EC 2.3.1.39): C3E77_RS07860 (WP_108391124.1, 304 aa)
  holo-[ACP] + malonyl-CoA = malonyl-[ACP] + CoA
- FabH, 3-oxoacyl-[acyl-carrier-protein] synthase III (COG0332; EC 2.3.1.41;EC 2.3.1.180): C3E77_RS02025 (WP_108390112.1, 340 aa), C3E77_RS07865 (WP_108391125.1, 334 aa)
  a fatty acyl-[ACP] + malonyl-[ACP] + H(+) = a 3-oxoacyl-[ACP] + holo-[ACP] + CO2; malonyl-[ACP] + acetyl-CoA + H(+) = 3-oxobutanoyl-[ACP] + CO2 + CoA
- FabG, 3-oxoacyl-[acyl-carrier-protein] reductase (COG1028; EC 1.1.1.100): C3E77_RS00255 (WP_108389819.1, 356 aa), C3E77_RS00415 (WP_108389847.1, 298 aa), C3E77_RS00625 (WP_108389881.1, 254 aa), C3E77_RS00635 (WP_108389883.1, 275 aa), C3E77_RS00830 (WP_108389916.1, 678 aa), C3E77_RS01705 (WP_108390060.1, 251 aa), C3E77_RS02150 (WP_108390136.1, 256 aa), C3E77_RS02805 (WP_108390244.1, 251 aa), C3E77_RS02985 (WP_108390277.1, 258 aa), C3E77_RS05155 (WP_108390648.1, 253 aa), C3E77_RS05360 (WP_108390686.1, 504 aa), C3E77_RS05905 (WP_108390776.1, 247 aa), C3E77_RS05970 (WP_108390789.1, 262 aa), C3E77_RS05980 (WP_108390791.1, 249 aa), C3E77_RS06050 (WP_108390804.1, 244 aa), C3E77_RS06065 (WP_108390806.1, 245 aa), C3E77_RS06090 (WP_108393124.1, 254 aa), C3E77_RS06720 (WP_108390923.1, 255 aa), C3E77_RS06935 (WP_108390960.1, 240 aa), C3E77_RS07205 (WP_108391008.1, 295 aa), C3E77_RS09280 (WP_108391377.1, 303 aa), C3E77_RS09490 (WP_108391415.1, 268 aa), C3E77_RS12960 (WP_108393351.1, 260 aa), C3E77_RS13330 (WP_108392212.1, 228 aa), C3E77_RS14290 (WP_257790999.1, 264 aa), C3E77_RS14320 (WP_108392564.1, 257 aa), C3E77_RS14490 (WP_108392620.1, 261 aa), C3E77_RS14675 (WP_198412234.1, 251 aa), C3E77_RS14840 (WP_108392738.1, 255 aa)
  a (3R)-hydroxyacyl-[ACP] + NADP(+) = a 3-oxoacyl-[ACP] + NADPH + H(+)
- FabB, 3-oxoacyl-[acyl-carrier-protein] synthase (COG0304; EC 2.3.1.41): C3E77_RS07875 (WP_108391127.1, 411 aa)
  a fatty acyl-[ACP] + malonyl-[ACP] + H(+) = a 3-oxoacyl-[ACP] + holo-[ACP] + CO2
- PaaJ, Acetyl-CoA acetyltransferase (COG0183; EC 2.3.1.9): C3E77_RS00620 (WP_108389880.1, 397 aa), C3E77_RS01240 (WP_234031249.1, 405 aa), C3E77_RS04445 (WP_108390523.1, 394 aa), C3E77_RS05990 (WP_108390793.1, 407 aa), C3E77_RS07615 (WP_108391082.1, 398 aa), C3E77_RS12090 (WP_234031202.1, 383 aa)
  2 acetyl-CoA = acetoacetyl-CoA + CoA
- FadB, 3-hydroxyacyl-CoA dehydrogenase (COG1250; EC 1.1.1.35): C3E77_RS02155 (WP_108390137.1, 320 aa), C3E77_RS07620 (WP_108391083.1, 711 aa)
  a (3S)-3-hydroxyacyl-CoA + NAD(+) = a 3-oxoacyl-CoA + NADH + H(+)
- CaiD, Enoyl-CoA hydratase/carnithine racemase (COG1024; EC 4.2.1.17;EC 4.2.1.149): C3E77_RS00630 (WP_108389882.1, 257 aa), C3E77_RS00640 (WP_108389884.1, 344 aa), C3E77_RS07620 (WP_108391083.1, 711 aa), C3E77_RS14285 (WP_108392552.1, 257 aa)
  (1) a 4-saturated-(3S)-3-hydroxyacyl-CoA = a (3E)-enoyl-CoA + H2O. (2) a (3S)-3-hydroxyacyl-CoA = a (2E)-enoyl-CoA + H2O; (R)-carnitinyl-CoA = crotonobetainyl-CoA + H2O
- CaiA, Acyl-CoA dehydrogenase (COG1960; EC 1.3.99.-): C3E77_RS03040 (WP_108390283.1, 414 aa), C3E77_RS03695 (WP_108390396.1, 392 aa), C3E77_RS04865 (WP_108390596.1, 388 aa), C3E77_RS05995 (WP_108393120.1, 400 aa), C3E77_RS06015 (WP_108390797.1, 400 aa), C3E77_RS06300 (WP_198412220.1, 372 aa), C3E77_RS12315 (WP_108391898.1, 696 aa)
- AcpP, Acyl carrier protein (COG0236): C3E77_RS07870 (WP_108391126.1, 82 aa)
Not found in this genome: AccA (COG0825), AccB (COG0511), AccC (COG0439), AccD (COG0777), FabA (COG0764), FabI (COG0623)
